Organism: Planococcus halocryophilus. Proteins placed by automatic annotation (unreviewed entries).

Other members. Genes: BBI08_09375 (A0A1C7DS80)

Pathway: butanoate metabolism (lipid metabolism) in Planococcus halocryophilus.
